MapMan bin: Protein modification > acetylation > N-terminal acetylase (NatD)
Species: Daucus carota
Database: MapMan bin assignment (PLAZA 5.0)
Identifier: 18.2.4
Parent bin: Protein modification > acetylation

Genes assigned to this bin (1):
- DCAR_004559
